Organism: Odocoileus virginianus. Proteins placed by automatic annotation (unreviewed entries).

Sub-pathway: D-glyceraldehyde 3-phosphate and beta-D-fructose 6-phosphate from D-ribose 5-phosphate and D-xylulose 5-phosphate (non-oxidative stage)
Step 2 of 3: transaldolase (EC 2.2.1.2). Genes: TALDO1 (A0A6J0Z291)
  D-sedoheptulose 7-phosphate + D-glyceraldehyde 3-phosphate = D-erythrose 4-phosphate + beta-D-fructose 6-phosphate [RHEA:17053]

Sub-pathway: D-ribulose 5-phosphate from D-glucose 6-phosphate (oxidative stage)
Step 2 of 3: 6-phosphogluconolactonase (EC 3.1.1.31). Genes: PGLS (A0A6J0XZ88)
  6-phospho-D-glucono-1,5-lactone + H2O = 6-phospho-D-gluconate + H(+) [RHEA:12556]
Step 3 of 3: phosphogluconate dehydrogenase (NADP(+)-dependent, decarboxylating) (EC 1.1.1.44). Genes: PGD (A0A6J0X9T5)
  6-phospho-D-gluconate + NADP(+) = D-ribulose 5-phosphate + CO2 + NADPH [RHEA:10116]

Not placed at a step:
Other members. Genes: H6PD (A0A6J0WJR6), RPIA (A0A6J0WV30)

Pathway: pentose phosphate pathway (carbohydrate degradation) in Odocoileus virginianus.
